A KEGG organism pathway
Organism: Cyanobium sp. NIES-981 (Prokaryotes > Bacteria > Cyanobacteriota > Cyanobium)
The steps and any description are KEGG's general ones. This genome's genes are matched to them by orthology.

[Reactions]
- L-Alanine <=> D-Alanine (R00401, EC 5.1.1.1). Catalysed by alanine racemase: alr (CBM981_1883).
- D-Alanine => D-Alanyl-D-alanine. ATP + 2 D-Alanine <=> ADP + Orthophosphate + D-Alanyl-D-alanine (R01150, EC 6.3.2.4). Catalysed by D-alanine-D-alanine ligase: ddl (CBM981_1355).
- D-Glutamine => D-Glutamate. D-Glutamine + H2O <=> D-Glutamate + Ammonia (R01579, EC 3.5.1.2). Catalysed by glutaminase: CBM981_1353; phosphoribosylformylglycinamidine synthase subunit PurQ / glutaminase: purQ (CBM981_0597).
- D-Glutamate => UDP-N-acetylmuramoyl-L-alanyl-D-glutamate. ATP + UDP-N-acetylmuramoyl-L-alanine + D-Glutamate <=> ADP + Orthophosphate + UDP-N-acetylmuramoyl-L-alanyl-D-glutamate (R02783, EC 6.3.2.9). Catalysed by UDP-N-acetylmuramoylalanine--D-glutamate ligase: murD (CBM981_2804).
- D-Glutamate => N-Acetyl-D-glutamate. D-Glutamate + Acetyl-CoA <=> N-Acetyl-D-glutamate + CoA (R13096, EC 2.3.1.-). Catalysed by D-glutamate N-acetyltransferase: CBM981_1351.
- N-Acetyl-D-glutamate <=> N-Acetyl-L-glutamate (R13097, EC 5.1.1.25). Catalysed by L-Ala-D/L-Glu epimerase / N-acetyl-D-glutamate racemase: CBM981_1352.
- L-Glutamate <=> D-Glutamate (R00260, EC 5.1.1.3). Catalysed by glutamate racemase: murI (CBM981_0716).
- LL-2,6-Diaminoheptanedioate <=> meso-2,6-Diaminoheptanedioate (R02735, EC 5.1.1.7). Catalysed by diaminopimelate epimerase: dapF (CBM981_0529).
- meso-2,6-Diaminoheptanedioate => L-Lysine. meso-2,6-Diaminoheptanedioate <=> L-Lysine + CO2 (R00451, EC 4.1.1.20). Catalysed by diaminopimelate decarboxylase: lysA (CBM981_1184).

This pathway is D-Amino acid metabolism - Cyanobium sp. NIES-981.
KEGG pathway cyi00470
Class: Metabolism > Metabolism of other amino acids
